# RNA processing > RNA 3'-end processing > mRNA polyadenylation > Cleavage and Polyadenylation Specificity Factor (CPSF) complex > phosphatase component Ssu72

Organism: Setaria italica
Source: MapMan bin assignment (PLAZA 5.0)

Genes assigned to this bin (1):
- Seita.7G290000

Identifier: 16.3.1.2.10
Parent bin: RNA processing > RNA 3'-end processing > mRNA polyadenylation > Cleavage and Polyadenylation Specificity Factor (CPSF) complex
